# Solute transport > primary active transport > P-type ATPase superfamily > P3 family

Organism: Secale cereale
Source: MapMan bin assignment (PLAZA 5.0)

Solute transport > primary active transport > P-type ATPase superfamily > P3 family > P3A-type proton-translocating ATPase (AHA) (13):
GWHGASIY011278, GWHGASIY035844, GWHGASIY015579, GWHGASIY030536, GWHGASIY037646, GWHGASIY030578, GWHGASIY008204, GWHGASIY018289, GWHGASIY033851, GWHGASIY003406, GWHGASIY021391, GWHGASIY000999, GWHGASIY018290

Identifier: 24.1.2.3
Parent bin: Solute transport > primary active transport > P-type ATPase superfamily
Child terms with annotated genes: Solute transport > primary active transport > P-type ATPase superfamily > P3 family > P3A-type proton-translocating ATPase (AHA) (13)
